Glycerophospholipid metabolism in Parapedobacter composti DSM 22900
Subsystem of EMBL GEMs Parapedobacter composti DSM 22900, a genome-scale metabolic model of Parapedobacter composti DSM 22900. It holds 103 reactions and 14 genes.
The model file names no subsystems; reactions are grouped by the subsystem or pathway that their identifiers have in BiGG, VMH, KEGG or MetaCyc, so a group may be only a fragment of its pathway.

1. 2-acyl-glycerophospho-glycerol acyltransferase (n-C18:0) (2AGPGAT180)
   2-Acyl-sn-glycero-3-phosphoglycerol (n-C18:0) + ATP + Octadecanoate (n-C18:0) -> AMP + Phosphatidylglycerol (dioctadecanoyl, n-C18:0) + Diphosphate  (cytosol)

2. 2-acyl-glycerophospho-glycerol acyltransferase (n-C18:1) (2AGPGAT181)
   2-Acyl-sn-glycero-3-phosphoglycerol (n-C18:1) + ATP + Octadecenoate (n-C18:1) -> AMP + Phosphatidylglycerol (dioctadec-11-enoyl, n-C18:1) + Diphosphate  (cytosol)

3. Acyl-(acyl carrier protein):phosphate acyltransferase (C12:0) (ACPPAT120)
   Dodecanoyl-ACP (n-C12:0ACP) + H+ + Phosphate -> Acyl carrier protein + Dodecanoly-phosphate (n-C12:0)  (cytosol)
   Genes: WP_090971559.1

4. Acyl-phosphate:glycerol-3-phosphate acyltransferase (C12:0) (APG3PAT120)
   Dodecanoly-phosphate (n-C12:0) + Glycerol 3-phosphate -> 1-dodecanoyl-sn-glycerol 3-phosphate + H+ + Phosphate  (cytosol)
   Genes: WP_090974779.1

5. 1-tetradecanoyl-sn-glycerol 3-phosphate O-acyltransferase (n-C12:0) (AGPAT120), EC 2.3.1.51
   1-dodecanoyl-sn-glycerol 3-phosphate + Dodecanoyl-ACP (n-C12:0ACP) -> Acyl carrier protein + 1,2-didodecanoyl-sn-glycerol 3-phosphate  (cytosol)
   Genes: WP_090971146.1 or WP_090974838.1

6. CDP-diacylglycerol synthetase (n-C12:0) (DASYN120), EC 2.7.7.41
   CTP + H+ + 1,2-didodecanoyl-sn-glycerol 3-phosphate -> CDP-1,2-didodecanoylglycerol + Diphosphate  (cytosol)
   Genes: WP_090972161.1 or WP_090974169.1

7. Phosphatidylglycerol synthase (n-C12:0) (PGSA120), EC 2.7.8.5
   CDP-1,2-didodecanoylglycerol + Glycerol 3-phosphate -> CMP + H+ + Phosphatidylglycerophosphate (didodecanoyl, n-C12:0)  (cytosol)

8. Phosphatidylglycerol phosphate phosphatase (n-C14:0) (PGPP120), EC 3.1.3.27
   H2O + Phosphatidylglycerophosphate (didodecanoyl, n-C12:0) -> Phosphatidylglycerol (didodecanoyl, n-C12:0) + Phosphate  (cytosol)

9. Phosphatidylserine syntase (n-C12:0) (PSSA120), EC 2.7.8.8
   CDP-1,2-didodecanoylglycerol + L-Serine -> CMP + H+ + Phosphatidylserine (didodecanoyl, n-C12:0)  (cytosol)
   Genes: WP_090973436.1

10. Phosphatidylserine decarboxylase (n-C12:0) (PSD120), EC 4.1.1.65
   H+ + Phosphatidylserine (didodecanoyl, n-C12:0) -> CO2 + Phosphatidylethanolamine (didodecanoyl, n-C12:0)  (cytosol)
   Genes: WP_090973677.1

11. Acyl-(acyl carrier protein):phosphate acyltransferase (C14:0) (ACPPAT140)
   H+ + Myristoyl-ACP (n-C14:0ACP) + Phosphate -> Acyl carrier protein + Tetradecanoyl-phosphate (n-C14:0)  (cytosol)
   Genes: WP_090971559.1

12. Acyl-phosphate:glycerol-3-phosphate acyltransferase (C14:0) (APG3PAT140)
   Glycerol 3-phosphate + Tetradecanoyl-phosphate (n-C14:0) -> 1-tetradecanoyl-sn-glycerol 3-phosphate + H+ + Phosphate  (cytosol)
   Genes: WP_090974779.1

13. 1-tetradecanoyl-sn-glycerol 3-phosphate O-acyltransferase (n-C14:0) (AGPAT140), EC 2.3.1.51
   1-tetradecanoyl-sn-glycerol 3-phosphate + Myristoyl-ACP (n-C14:0ACP) -> Acyl carrier protein + 1,2-ditetradecanoyl-sn-glycerol 3-phosphate  (cytosol)
   Genes: WP_090971146.1 or WP_090974838.1

14. CDP-diacylglycerol synthetase (n-C14:0) (DASYN140), EC 2.7.7.41
   CTP + H+ + 1,2-ditetradecanoyl-sn-glycerol 3-phosphate -> CDP-1,2-ditetradecanoylglycerol + Diphosphate  (cytosol)
   Genes: WP_090972161.1 or WP_090974169.1

15. Phosphatidylglycerol synthase (n-C14:0) (PGSA140)
   CDP-1,2-ditetradecanoylglycerol + Glycerol 3-phosphate -> CMP + H+ + Phosphatidylglycerophosphate (ditetradecanoyl, n-C14:0)  (cytosol)

16. Phosphatidylglycerol phosphate phosphatase (n-C14:0) (PGPP140)
   H2O + Phosphatidylglycerophosphate (ditetradecanoyl, n-C14:0) -> Phosphatidylglycerol (ditetradecanoyl, n-C14:0) + Phosphate  (cytosol)

17. Phosphatidylserine syntase (n-C14:0) (PSSA140)
   CDP-1,2-ditetradecanoylglycerol + L-Serine -> CMP + H+ + Phosphatidylserine (ditetradecanoyl, n-C14:0)  (cytosol)
   Genes: WP_090973436.1

18. Phosphatidylserine decarboxylase (n-C14:0) (PSD140)
   H+ + Phosphatidylserine (ditetradecanoyl, n-C14:0) -> CO2 + Phosphatidylethanolamine (ditetradecanoyl, n-C14:0)  (cytosol)
   Genes: WP_090973677.1

19. Acyl-(acyl carrier protein):phosphate acyltransferase (C14:1) (ACPPAT141)
   H+ + Phosphate + Cis-tetradec-7-enoyl-[acyl-carrier protein] (n-C14:1) -> Acyl carrier protein + Tetradecanoyl-phosphate (n-C14:1)  (cytosol)
   Genes: WP_090971559.1

20. Acyl-phosphate:glycerol-3-phosphate acyltransferase (C14:1) (APG3PAT141)
   Glycerol 3-phosphate + Tetradecanoyl-phosphate (n-C14:1) -> 1-tetradec-7-enoyl-sn-glycerol 3-phosphate + H+ + Phosphate  (cytosol)
   Genes: WP_090974779.1

21. 1-tetradec-7-enoyl-sn-glycerol 3-phosphate O-acyltransferase (n-C14:1) (AGPAT141), EC 2.3.1.51
   1-tetradec-7-enoyl-sn-glycerol 3-phosphate + Cis-tetradec-7-enoyl-[acyl-carrier protein] (n-C14:1) -> Acyl carrier protein + 1,2-ditetradec-7-enoyl-sn-glycerol 3-phosphate  (cytosol)
   Genes: WP_090971146.1

22. CDP-diacylglycerol synthetase (n-C14:1) (DASYN141), EC 2.7.7.41
   CTP + H+ + 1,2-ditetradec-7-enoyl-sn-glycerol 3-phosphate -> CDP-1,2-ditetradec-7-enoylglycerol + Diphosphate  (cytosol)
   Genes: WP_090972161.1

23. Phosphatidylglycerol synthase (n-C14:1) (PGSA141)
   CDP-1,2-ditetradec-7-enoylglycerol + Glycerol 3-phosphate -> CMP + H+ + Phosphatidylglycerophosphate (ditetradec-7-enoyl, n-C14:1)  (cytosol)

24. Phosphatidylglycerol phosphate phosphatase (n-C14:1) (PGPP141)
   H2O + Phosphatidylglycerophosphate (ditetradec-7-enoyl, n-C14:1) -> Phosphatidylglycerol (ditetradec-7-enoyl, n-C14:1) + Phosphate  (cytosol)

25. Phosphatidylserine syntase (n-C14:1) (PSSA141)
   CDP-1,2-ditetradec-7-enoylglycerol + L-Serine -> CMP + H+ + Phosphatidylserine (ditetradec-7-enoyl, n-C14:1)  (cytosol)
   Genes: WP_090973436.1

26. Phosphatidylserine decarboxylase (n-C14:1) (PSD141)
   H+ + Phosphatidylserine (ditetradec-7-enoyl, n-C14:1) -> CO2 + Phosphatidylethanolamine (ditetradec-7-enoyl, n-C14:1)  (cytosol)
   Genes: WP_090973677.1

27. Acyl-(acyl carrier protein):phosphate acyltransferase (C16:0) (ACPPAT160)
   H+ + Palmitoyl-ACP (n-C16:0ACP) + Phosphate -> Acyl carrier protein + Hexadecanoyl-phosphate (n-C16:0)  (cytosol)
   Genes: WP_090971559.1

28. Acyl-phosphate:glycerol-3-phosphate acyltransferase (C16:0) (APG3PAT160)
   Glycerol 3-phosphate + Hexadecanoyl-phosphate (n-C16:0) -> 1-hexadecanoyl-sn-glycerol 3-phosphate + H+ + Phosphate  (cytosol)
   Genes: WP_090974779.1

29. 1-hexadecanoyl-sn-glycerol 3-phosphate O-acyltransferase (n-C16:0) (AGPAT160), EC 2.3.1.51
   1-hexadecanoyl-sn-glycerol 3-phosphate + Palmitoyl-ACP (n-C16:0ACP) -> Acyl carrier protein + 1,2-dihexadecanoyl-sn-glycerol 3-phosphate  (cytosol)
   Genes: WP_090971146.1 or WP_090974838.1

30. CDP-diacylglycerol synthetase (n-C16:0) (DASYN160), EC 2.7.7.41
   CTP + H+ + 1,2-dihexadecanoyl-sn-glycerol 3-phosphate -> CDP-1,2-dihexadecanoylglycerol + Diphosphate  (cytosol)
   Genes: WP_090972161.1 or WP_090974169.1

31. Phosphatidylglycerol synthase (n-C16:0) (PGSA160), EC 2.7.8.5
   CDP-1,2-dihexadecanoylglycerol + Glycerol 3-phosphate -> CMP + H+ + Phosphatidylglycerophosphate (dihexadecanoyl, n-C16:0)  (cytosol)

32. Phosphatidylglycerol phosphate phosphatase (n-C16:0) (PGPP160), EC 3.1.3.27
   H2O + Phosphatidylglycerophosphate (dihexadecanoyl, n-C16:0) -> Phosphatidylglycerol (dihexadecanoyl, n-C16:0) + Phosphate  (cytosol)

33. Phosphatidylserine syntase (n-C16:0) (PSSA160), EC 2.7.8.8
   CDP-1,2-dihexadecanoylglycerol + L-Serine -> CMP + H+ + Phosphatidylserine (dihexadecanoyl, n-C16:0)  (cytosol)
   Genes: WP_090973436.1

34. Phosphatidylserine decarboxylase (n-C16:0) (PSD160), EC 4.1.1.65
   H+ + Phosphatidylserine (dihexadecanoyl, n-C16:0) -> CO2 + Phosphatidylethanolamine (dihexadecanoyl, n-C16:0)  (cytosol)
   Genes: WP_090973677.1

35. Acyl-(acyl carrier protein):phosphate acyltransferase (C16:1) (ACPPAT161)
   H+ + Cis-hexadec-9-enoyl-[acyl-carrier protein] (n-C16:1) + Phosphate -> Acyl carrier protein + Hexadecanoyl-phosphate (n-C16:1)  (cytosol)
   Genes: WP_090971559.1

36. Acyl-phosphate:glycerol-3-phosphate acyltransferase (C16:1) (APG3PAT161)
   Glycerol 3-phosphate + Hexadecanoyl-phosphate (n-C16:1) -> 1-hexadec-9-enoyl-sn-glycerol 3-phosphate + H+ + Phosphate  (cytosol)
   Genes: WP_090974779.1

37. 1-hexadec-7-enoyl-sn-glycerol 3-phosphate O-acyltransferase (n-C16:1) (AGPAT161), EC 2.3.1.51
   1-hexadec-9-enoyl-sn-glycerol 3-phosphate + Cis-hexadec-9-enoyl-[acyl-carrier protein] (n-C16:1) -> Acyl carrier protein + 1,2-dihexadec-9-enoyl-sn-glycerol 3-phosphate  (cytosol)
   Genes: WP_090971146.1 or WP_090974838.1

38. CDP-diacylglycerol synthetase (n-C16:1) (DASYN161), EC 2.7.7.41
   CTP + H+ + 1,2-dihexadec-9-enoyl-sn-glycerol 3-phosphate -> CDP-1,2-dihexadec-9-enoylglycerol + Diphosphate  (cytosol)
   Genes: WP_090972161.1 or WP_090974169.1

39. Phosphatidylglycerol synthase (n-C16:1) (PGSA161), EC 2.7.8.5
   CDP-1,2-dihexadec-9-enoylglycerol + Glycerol 3-phosphate -> CMP + H+ + Phosphatidylglycerophosphate (dihexadec-9-enoyl, n-C16:1)  (cytosol)

40. Phosphatidylglycerol phosphate phosphatase (n-C16:1) (PGPP161), EC 3.1.3.27
   H2O + Phosphatidylglycerophosphate (dihexadec-9-enoyl, n-C16:1) -> Phosphatidylglycerol (dihexadec-9-enoyl, n-C16:1) + Phosphate  (cytosol)

41. Phosphatidylserine syntase (n-C16:1) (PSSA161), EC 2.7.8.8
   CDP-1,2-dihexadec-9-enoylglycerol + L-Serine -> CMP + H+ + Phosphatidylserine (dihexadec-9-enoyl, n-C16:1)  (cytosol)
   Genes: WP_090973436.1

42. Phosphatidylserine decarboxylase (n-C16:1) (PSD161), EC 4.1.1.65
   H+ + Phosphatidylserine (dihexadec-9-enoyl, n-C16:1) -> CO2 + Phosphatidylethanolamine (dihexadec-9enoyl, n-C16:1)  (cytosol)
   Genes: WP_090973677.1

43. Acyl-(acyl carrier protein):phosphate acyltransferase (C18:0) (ACPPAT180)
   H+ + Octadecanoyl-ACP (n-C18:0ACP) + Phosphate -> Acyl carrier protein + Octadecanoyl-phosphate (n-C18:0)  (cytosol)
   Genes: WP_090971559.1

44. Acyl-phosphate:glycerol-3-phosphate acyltransferase (C18:0) (APG3PAT180)
   Glycerol 3-phosphate + Octadecanoyl-phosphate (n-C18:0) -> 1-octadecanoyl-sn-glycerol 3-phosphate + H+ + Phosphate  (cytosol)
   Genes: WP_090974779.1

45. 1-octadecanoyl-sn-glycerol 3-phosphate O-acyltransferase (n-C18:0) (AGPAT180), EC 2.3.1.51
   1-octadecanoyl-sn-glycerol 3-phosphate + Octadecanoyl-ACP (n-C18:0ACP) -> Acyl carrier protein + 1,2-dioctadecanoyl-sn-glycerol 3-phosphate  (cytosol)
   Genes: WP_090971146.1 or WP_090974838.1

46. CDP-diacylglycerol synthetase (n-C18:0) (DASYN180), EC 2.7.7.41
   CTP + H+ + 1,2-dioctadecanoyl-sn-glycerol 3-phosphate -> CDP-1,2-dioctadecanoylglycerol + Diphosphate  (cytosol)
   Genes: WP_090972161.1 or WP_090974169.1

47. Phosphatidylserine syntase (n-C18:0) (PSSA180), EC 2.7.8.8
   CDP-1,2-dioctadecanoylglycerol + L-Serine -> CMP + H+ + Phosphatidylserine (dioctadecanoyl, n-C18:0)  (cytosol)
   Genes: WP_090973436.1

48. Phosphatidylserine decarboxylase (n-C18:0) (PSD180), EC 4.1.1.65
   H+ + Phosphatidylserine (dioctadecanoyl, n-C18:0) -> CO2 + Phosphatidylethanolamine (dioctadecanoyl, n-C18:0)  (cytosol)
   Genes: WP_090973677.1

49. Acyl-(acyl carrier protein):phosphate acyltransferase (C18:1) (ACPPAT181)
   H+ + Cis-octadec-11-enoyl-[acyl-carrier protein] (n-C18:1) + Phosphate -> Acyl carrier protein + Octadecanoyl-phosphate (n-C18:1)  (cytosol)
   Genes: WP_090971559.1

50. Acyl-phosphate:glycerol-3-phosphate acyltransferase (C18:1) (APG3PAT181)
   Glycerol 3-phosphate + Octadecanoyl-phosphate (n-C18:1) -> 1-octadec-11-enoyl-sn-glycerol 3-phosphate + H+ + Phosphate  (cytosol)
   Genes: WP_090974779.1

51. 1-octadec-7-enoyl-sn-glycerol 3-phosphate O-acyltransferase (n-C18:1) (AGPAT181), EC 2.3.1.51
   1-octadec-11-enoyl-sn-glycerol 3-phosphate + Cis-octadec-11-enoyl-[acyl-carrier protein] (n-C18:1) -> Acyl carrier protein + 1,2-dioctadec-11-enoyl-sn-glycerol 3-phosphate  (cytosol)
   Genes: WP_090971146.1 or WP_090974838.1

52. CDP-diacylglycerol synthetase (n-C18:1) (DASYN181), EC 2.7.7.41
   CTP + H+ + 1,2-dioctadec-11-enoyl-sn-glycerol 3-phosphate -> CDP-1,2-dioctadec-11-enoylglycerol + Diphosphate  (cytosol)
   Genes: WP_090972161.1 or WP_090974169.1

53. Phosphatidylserine syntase (n-C18:1) (PSSA181), EC 2.7.8.8
   CDP-1,2-dioctadec-11-enoylglycerol + L-Serine -> CMP + H+ + Phosphatidylserine (dioctadec-11-enoyl, n-C18:1)  (cytosol)
   Genes: WP_090973436.1

54. Phosphatidylserine decarboxylase (n-C18:1) (PSD181), EC 4.1.1.65
   H+ + Phosphatidylserine (dioctadec-11-enoyl, n-C18:1) -> CO2 + Phosphatidylethanolamine (dioctadec-11-enoyl, n-C18:1)  (cytosol)
   Genes: WP_090973677.1

55. Aldose reductase (acetol) (ALR4x)
   Acetol + H+ + NADH -> (R)-Propane-1,2-diol + NAD+  (cytosol)

56. Glycerophosphodiester phosphodiesterase (Glycerophosphoethanolamine) (GPDDA2), EC 3.1.4.46
   Sn-Glycero-3-phosphoethanolamine + H2O -> Ethanolamine + Glycerol 3-phosphate + H+  (cytosol)
   Genes: WP_090971697.1 or WP_090973542.1 or WP_090974119.1

57. Glycerol-3-phosphate acyltransferase (C12:0) (G3PAT120), EC 2.3.1.15
   Dodecanoyl-ACP (n-C12:0ACP) + Glycerol 3-phosphate -> 1-dodecanoyl-sn-glycerol 3-phosphate + Acyl carrier protein  (cytosol)
   Genes: WP_090971559.1

58. Glycerol-3-phosphate acyltransferase (C14:0) (G3PAT140), EC 2.3.1.15
   Glycerol 3-phosphate + Myristoyl-ACP (n-C14:0ACP) -> 1-tetradecanoyl-sn-glycerol 3-phosphate + Acyl carrier protein  (cytosol)
   Genes: WP_090971559.1

59. Glycerol-3-phosphate acyltransferase (C16:0) (G3PAT160), EC 2.3.1.15
   Glycerol 3-phosphate + Palmitoyl-ACP (n-C16:0ACP) -> 1-hexadecanoyl-sn-glycerol 3-phosphate + Acyl carrier protein  (cytosol)
   Genes: WP_090971559.1 or WP_090974779.1

60. Glycerol-3-phosphate acyltransferase (C16:1) (G3PAT161), EC 2.3.1.15
   Glycerol 3-phosphate + Cis-hexadec-9-enoyl-[acyl-carrier protein] (n-C16:1) -> 1-hexadec-9-enoyl-sn-glycerol 3-phosphate + Acyl carrier protein  (cytosol)
   Genes: WP_090971559.1 or WP_090974779.1

61. Glycerol-3-phosphate acyltransferase (C18:0) (G3PAT180), EC 2.3.1.15
   Glycerol 3-phosphate + Octadecanoyl-ACP (n-C18:0ACP) -> 1-octadecanoyl-sn-glycerol 3-phosphate + Acyl carrier protein  (cytosol)
   Genes: WP_090971559.1 or WP_090974779.1

62. Glycerol-3-phosphate acyltransferase (C18:1) (G3PAT181), EC 2.3.1.15
   Glycerol 3-phosphate + Cis-octadec-11-enoyl-[acyl-carrier protein] (n-C18:1) -> 1-octadec-11-enoyl-sn-glycerol 3-phosphate + Acyl carrier protein  (cytosol)
   Genes: WP_090971559.1 or WP_090974779.1

63. Glycerol-3-phosphate dehydrogenase (NAD) (G3PD1), EC 1.1.1.94
   Glycerol 3-phosphate + NAD+ <-> Dihydroxyacetone phosphate + H+ + NADH  (cytosol)
   Genes: WP_090972727.1

64. Phospholipase A1 (phosphatidylglycerol, n-C18:0) (periplasm) (PLIPA1G180pp)
   H2O + Phosphatidylglycerol (dioctadecanoyl, n-C18:0) -> 2-Acyl-sn-glycero-3-phosphoglycerol (n-C18:0) + H+ + Octadecanoate (n-C18:0)  (periplasm)

65. Phospholipase A1 (phosphatidylglycerol, n-C18:1) (periplasm) (PLIPA1G181pp)
   H2O + Phosphatidylglycerol (dioctadec-11-enoyl, n-C18:1) -> 2-Acyl-sn-glycero-3-phosphoglycerol (n-C18:1) + H+ + Octadecenoate (n-C18:1)  (periplasm)

66. Phospholipase A2 (phosphatidate, n-C18:0) (periplasm) (PLIPA2A180pp), EC 3.1.1.4
   H2O + 1,2-dioctadecanoyl-sn-glycerol 3-phosphate -> 1-octadecanoyl-sn-glycerol 3-phosphate + H+ + Octadecanoate (n-C18:0)  (periplasm)

67. Lysophospholipase L1 (2-acylglycerophosphotidate, n-C18:0) (periplasm) (LPLIPAL1A180pp), EC 3.1.1.5
   1-octadecanoyl-sn-glycerol 3-phosphate + H2O -> Glycerol 3-phosphate + H+ + Octadecanoate (n-C18:0)  (periplasm)
   Genes: WP_090970661.1

68. Phospholipase A2 (phosphatidate, n-C18:1) (periplasm) (PLIPA2A181pp)
   H2O + 1,2-dioctadec-11-enoyl-sn-glycerol 3-phosphate -> 1-octadec-11-enoyl-sn-glycerol 3-phosphate + H+ + Octadecenoate (n-C18:1)  (periplasm)

69. Lysophospholipase L1 (2-acylglycerophosphotidate, n-C18:1) (periplasm) (LPLIPAL1A181pp)
   1-octadec-11-enoyl-sn-glycerol 3-phosphate + H2O -> Glycerol 3-phosphate + H+ + Octadecenoate (n-C18:1)  (periplasm)
   Genes: WP_090970661.1

70. Phospholipase A2 (phosphatidylethanolamine, n-C12:0) (periplasm) (PLIPA2E120pp)
   H2O + Phosphatidylethanolamine (didodecanoyl, n-C12:0) -> 1-Acyl-sn-glycero-3-phosphoethanolamine (n-C12:0) + Dodecanoate (n-C12:0) + H+  (periplasm)

71. Lysophospholipase L1 (2-acylglycerophosphoethanolamine, n-C12:0) (periplasm) (LPLIPAL1E120pp)
   1-Acyl-sn-glycero-3-phosphoethanolamine (n-C12:0) + H2O -> Dodecanoate (n-C12:0) + Sn-Glycero-3-phosphoethanolamine + H+  (periplasm)
   Genes: WP_090970661.1

72. Phospholipase A2 (phosphatidylethanolamine, n-C14:0) (periplasm) (PLIPA2E140pp)
   H2O + Phosphatidylethanolamine (ditetradecanoyl, n-C14:0) -> 1-Acyl-sn-glycero-3-phosphoethanolamine (n-C14:0) + H+ + Tetradecanoate (n-C14:0)  (periplasm)

73. Lysophospholipase L1 (2-acylglycerophosphoethanolamine, n-C14:0) (periplasm) (LPLIPAL1E140pp)
   1-Acyl-sn-glycero-3-phosphoethanolamine (n-C14:0) + H2O -> Sn-Glycero-3-phosphoethanolamine + H+ + Tetradecanoate (n-C14:0)  (periplasm)
   Genes: WP_090970661.1

74. Phospholipase A2 (phosphatidylethanolamine, n-C14:1) (periplasm) (PLIPA2E141pp)
   H2O + Phosphatidylethanolamine (ditetradec-7-enoyl, n-C14:1) -> 1-Acyl-sn-glycero-3-phosphoethanolamine (n-C14:1) + H+ + Tetradecenoate (n-C14:1)  (periplasm)

75. Lysophospholipase L1 (2-acylglycerophosphoethanolamine, n-C14:1) (periplasm) (LPLIPAL1E141pp)
   1-Acyl-sn-glycero-3-phosphoethanolamine (n-C14:1) + H2O -> Sn-Glycero-3-phosphoethanolamine + H+ + Tetradecenoate (n-C14:1)  (periplasm)
   Genes: WP_090970661.1

76. Phospholipase A2 (phosphatidylethanolamine, n-C16:0) (periplasm) (PLIPA2E160pp)
   H2O + Phosphatidylethanolamine (dihexadecanoyl, n-C16:0) -> 1-Acyl-sn-glycero-3-phosphoethanolamine (n-C16:0) + H+ + Hexadecanoate (n-C16:0)  (periplasm)

77. Lysophospholipase L1 (2-acylglycerophosphoethanolamine, n-C16:0) (periplasm) (LPLIPAL1E160pp)
   1-Acyl-sn-glycero-3-phosphoethanolamine (n-C16:0) + H2O -> Sn-Glycero-3-phosphoethanolamine + H+ + Hexadecanoate (n-C16:0)  (periplasm)
   Genes: WP_090970661.1

78. Phospholipase A2 (phosphatidylethanolamine, n-C16:1) (periplasm) (PLIPA2E161pp)
   H2O + Phosphatidylethanolamine (dihexadec-9enoyl, n-C16:1) -> 1-Acyl-sn-glycero-3-phosphoethanolamine (n-C16:1) + H+ + Hexadecenoate (n-C16:1)  (periplasm)

79. Lysophospholipase L1 (2-acylglycerophosphoethanolamine, n-C16:1) (periplasm) (LPLIPAL1E161pp)
   1-Acyl-sn-glycero-3-phosphoethanolamine (n-C16:1) + H2O -> Sn-Glycero-3-phosphoethanolamine + H+ + Hexadecenoate (n-C16:1)  (periplasm)
   Genes: WP_090970661.1

80. Phospholipase A2 (phosphatidylethanolamine, n-C18:0) (periplasm) (PLIPA2E180pp)
   H2O + Phosphatidylethanolamine (dioctadecanoyl, n-C18:0) -> 1-Acyl-sn-glycero-3-phosphoethanolamine (n-C18:0) + H+ + Octadecanoate (n-C18:0)  (periplasm)

81. Lysophospholipase L1 (2-acylglycerophosphoethanolamine, n-C18:0) (periplasm) (LPLIPAL1E180pp)
   1-Acyl-sn-glycero-3-phosphoethanolamine (n-C18:0) + H2O -> Sn-Glycero-3-phosphoethanolamine + H+ + Octadecanoate (n-C18:0)  (periplasm)
   Genes: WP_090970661.1

82. Phospholipase A2 (phosphatidylethanolamine, n-C18:1) (periplasm) (PLIPA2E181pp)
   H2O + Phosphatidylethanolamine (dioctadec-11-enoyl, n-C18:1) -> 1-Acyl-sn-glycero-3-phosphoethanolamine (n-C18:1) + H+ + Octadecenoate (n-C18:1)  (periplasm)

83. Lysophospholipase L1 (2-acylglycerophosphoethanolamine, n-C18:1) (periplasm) (LPLIPAL1E181pp)
   1-Acyl-sn-glycero-3-phosphoethanolamine (n-C18:1) + H2O -> Sn-Glycero-3-phosphoethanolamine + H+ + Octadecenoate (n-C18:1)  (periplasm)
   Genes: WP_090970661.1

84. Cardiolipin hydrolase (periplasm, n-C12:0) (CLPNH120pp)
   Cardiolipin (tetradodecanoyl, n-C12:0) + H2O -> H+ + 1,2-didodecanoyl-sn-glycerol 3-phosphate + Phosphatidylglycerol (didodecanoyl, n-C12:0)  (periplasm)

85. Phospholipase A2 (phosphatidate, n-C12:0) (periplasm) (PLIPA2A120pp), EC 3.1.1.4
   H2O + 1,2-didodecanoyl-sn-glycerol 3-phosphate -> 1-dodecanoyl-sn-glycerol 3-phosphate + Dodecanoate (n-C12:0) + H+  (periplasm)

86. Lysophospholipase L1 (2-acylglycerophosphotidate, n-C12:0) (periplasm) (LPLIPAL1A120pp), EC 3.1.1.5
   1-dodecanoyl-sn-glycerol 3-phosphate + H2O -> Dodecanoate (n-C12:0) + Glycerol 3-phosphate + H+  (periplasm)
   Genes: WP_090970661.1

87. Cardiolipin synthase (periplasmic, n-C12:0) (CLPNS120pp)
   2 Phosphatidylglycerol (didodecanoyl, n-C12:0) <-> Cardiolipin (tetradodecanoyl, n-C12:0) + Glycerol  (periplasm)
   Genes: WP_090970693.1

88. Cardiolipin synthase (periplasmic, n-C14:0) (CLPNS140pp)
   2 Phosphatidylglycerol (ditetradecanoyl, n-C14:0) <-> Cardiolipin (tetratetradecanoyl, n-C14:0) + Glycerol  (periplasm)
   Genes: WP_090970693.1

89. Cardiolipin hydrolase (periplasm, n-C14:0) (CLPNH140pp)
   Cardiolipin (tetratetradecanoyl, n-C14:0) + H2O -> H+ + 1,2-ditetradecanoyl-sn-glycerol 3-phosphate + Phosphatidylglycerol (ditetradecanoyl, n-C14:0)  (periplasm)

90. Phospholipase A2 (phosphatidate, n-C14:0) (periplasm) (PLIPA2A140pp), EC 3.1.1.4
   H2O + 1,2-ditetradecanoyl-sn-glycerol 3-phosphate -> 1-tetradecanoyl-sn-glycerol 3-phosphate + H+ + Tetradecanoate (n-C14:0)  (periplasm)

91. Lysophospholipase L1 (2-acylglycerophosphotidate, n-C14:0) (periplasm) (LPLIPAL1A140pp), EC 3.1.1.5
   1-tetradecanoyl-sn-glycerol 3-phosphate + H2O -> Glycerol 3-phosphate + H+ + Tetradecanoate (n-C14:0)  (periplasm)
   Genes: WP_090970661.1

92. Cardiolipin synthase (periplasmic, n-C14:1) (CLPNS141pp)
   2 Phosphatidylglycerol (ditetradec-7-enoyl, n-C14:1) <-> Cardiolipin (tetratetradec-7-enoyl, n-C14:1) + Glycerol  (periplasm)
   Genes: WP_090970693.1

93. Cardiolipin hydrolase (periplasm, n-C14:1) (CLPNH141pp)
   Cardiolipin (tetratetradec-7-enoyl, n-C14:1) + H2O -> H+ + 1,2-ditetradec-7-enoyl-sn-glycerol 3-phosphate + Phosphatidylglycerol (ditetradec-7-enoyl, n-C14:1)  (periplasm)

94. Phospholipase A2 (phosphatidate, n-C14:1) (periplasm) (PLIPA2A141pp), EC 3.1.1.4
   H2O + 1,2-ditetradec-7-enoyl-sn-glycerol 3-phosphate -> 1-tetradec-7-enoyl-sn-glycerol 3-phosphate + H+ + Tetradecenoate (n-C14:1)  (periplasm)

95. Lysophospholipase L1 (2-acylglycerophosphotidate, n-C14:1) (periplasm) (LPLIPAL1A141pp), EC 3.1.1.5
   1-tetradec-7-enoyl-sn-glycerol 3-phosphate + H2O -> Glycerol 3-phosphate + H+ + Tetradecenoate (n-C14:1)  (periplasm)
   Genes: WP_090970661.1

96. Cardiolipin synthase (periplasmic, n-C16:0) (CLPNS160pp)
   2 Phosphatidylglycerol (dihexadecanoyl, n-C16:0) <-> Cardiolipin (tetrahexadecanoyl, n-C16:0) + Glycerol  (periplasm)
   Genes: WP_090970693.1

97. Cardiolipin hydrolase (periplasm, n-C16:0) (CLPNH160pp)
   Cardiolipin (tetrahexadecanoyl, n-C16:0) + H2O -> H+ + 1,2-dihexadecanoyl-sn-glycerol 3-phosphate + Phosphatidylglycerol (dihexadecanoyl, n-C16:0)  (periplasm)

98. Phospholipase A2 (phosphatidate, n-C16:0) (periplasm) (PLIPA2A160pp), EC 3.1.1.4
   H2O + 1,2-dihexadecanoyl-sn-glycerol 3-phosphate -> 1-hexadecanoyl-sn-glycerol 3-phosphate + H+ + Hexadecanoate (n-C16:0)  (periplasm)

99. Lysophospholipase L1 (2-acylglycerophosphotidate, n-C16:0) (periplasm) (LPLIPAL1A160pp), EC 3.1.1.5
   1-hexadecanoyl-sn-glycerol 3-phosphate + H2O -> Glycerol 3-phosphate + H+ + Hexadecanoate (n-C16:0)  (periplasm)
   Genes: WP_090970661.1

100. Cardiolipin synthase (periplasmic, n-C16:1) (CLPNS161pp)
   2 Phosphatidylglycerol (dihexadec-9-enoyl, n-C16:1) <-> Cardiolipin (tetrahexadec-9-enoyl, n-C16:1) + Glycerol  (periplasm)
   Genes: WP_090970693.1

101. Cardiolipin hydrolase (periplasm, n-C16:1) (CLPNH161pp)
   Cardiolipin (tetrahexadec-9-enoyl, n-C16:1) + H2O -> H+ + 1,2-dihexadec-9-enoyl-sn-glycerol 3-phosphate + Phosphatidylglycerol (dihexadec-9-enoyl, n-C16:1)  (periplasm)

102. Phospholipase A2 (phosphatidate, n-C16:1) (periplasm) (PLIPA2A161pp)
   H2O + 1,2-dihexadec-9-enoyl-sn-glycerol 3-phosphate -> 1-hexadec-9-enoyl-sn-glycerol 3-phosphate + H+ + Hexadecenoate (n-C16:1)  (periplasm)

103. Lysophospholipase L1 (2-acylglycerophosphotidate, n-C16:1) (periplasm) (LPLIPAL1A161pp)
   1-hexadec-9-enoyl-sn-glycerol 3-phosphate + H2O -> Glycerol 3-phosphate + H+ + Hexadecenoate (n-C16:1)  (periplasm)
   Genes: WP_090970661.1